7-cyano-7-deazaguanine biosynthesis in Actinoplanes lutulentus

Class: Purine metabolism. Proteins placed by automatic annotation (unreviewed entries).

Member: 6-carboxytetrahydropterin synthase (EC 4.1.2.50). Genes: B0I29_11849 (A0A327Z2D0)
  7,8-dihydroneopterin 3'-triphosphate + H2O = 6-carboxy-5,6,7,8-tetrahydropterin + triphosphate + acetaldehyde + 2 H(+) [RHEA:27966]
